Sphingolipid metabolism - Streptomyces marincola
KEGG pathway smao00600
Organism: Streptomyces marincola (Prokaryotes > Bacteria > Actinomycetota > Streptomyces)
Projected from a reference pathway through KEGG orthologs, so not all of it need apply to this organism.
Class: Metabolism > Lipid metabolism

Reactions
- Digalactosylceramide => Galactosylceramide. Digalactosylceramide + H2O <=> Galactosylceramide + D-Galactose (R04019, EC 3.2.1.22). Catalysed by alpha-galactosidase: CAG99_01295, CAG99_01300, CAG99_15475.
- Lactosylceramide => Glucosylceramide. Lactosylceramide + H2O <=> Glucosylceramide + D-Galactose (R03355, EC 3.2.1.23). Catalysed by beta-galactosidase: CAG99_00185.
- Gangliotriaosylceramide-II3 sulfate => Lactosylceramide sulfate. Gangliotriaosylceramide-II3 sulfate + H2O <=> Lactosylceramide sulfate + N-Acetyl-D-galactosamine (R12963, EC 3.2.1.52). Catalysed by hexosaminidase: CAG99_08815.
- GM4 => Galactosylceramide. Galactosylceramide + N-Acetylneuraminate <=> GM4 + H2O (R04018, EC 3.2.1.18). Catalysed by sialidase-1: CAG99_09570, CAG99_09585, CAG99_18855.
- Globoside => alpha-D-Galactosyl-(1->4)-beta-D-galactosyl-(1->4)-beta-D-glucosyl-(1<->1)-ceramide. alpha-D-Galactosyl-(1->4)-beta-D-galactosyl-(1->4)-beta-D-glucosyl-(1<->1)-ceramide + N-Acetyl-D-galactosamine <=> Globoside + H2O (R04184, EC 3.2.1.52). Catalysed by hexosaminidase: CAG99_08815.
- alpha-D-Galactosyl-(1->4)-beta-D-galactosyl-(1->4)-beta-D-glucosyl-(1<->1)-ceramide => Lactosylceramide. alpha-D-Galactosyl-(1->4)-beta-D-galactosyl-(1->4)-beta-D-glucosyl-(1<->1)-ceramide + H2O <=> D-Galactose + Lactosylceramide (R03618, EC 3.2.1.22). Catalysed by alpha-galactosidase: CAG99_01295, CAG99_01300, CAG99_15475.
- N-Acetyl-D-galactosaminyl-(N-acetylneuraminyl)-D-galactosyl-D-glucosylceramide => GM3. N-Acetyl-D-galactosaminyl-(N-acetylneuraminyl)-D-galactosyl-D-glucosylceramide + H2O <=> GM3 + N-Acetyl-D-galactosamine (R04586, EC 3.2.1.52). Catalysed by hexosaminidase: CAG99_08815.
- GM3 => Lactosylceramide. Lactosylceramide + N-Acetylneuraminate <=> GM3 + H2O (R03491, EC 3.2.1.18). Catalysed by sialidase-1: CAG99_09570, CAG99_09585, CAG99_18855.
- GA2 => Lactosylceramide. GA2 + H2O <=> Lactosylceramide + N-Acetyl-D-galactosamine (R03492, EC 3.2.1.52). Catalysed by hexosaminidase: CAG99_08815.
